L-isoleucine biosynthesis in Sphingomonas montanisoli

Class: Amino-acid biosynthesis. Proteins placed by automatic annotation (unreviewed entries).

Sub-pathway: L-isoleucine from 2-oxobutanoate
Step 1 of 4: acetolactate synthase (EC 2.2.1.6). Genes: FYJ91_00610 (A0A5D9C9U4), ilvN (FYJ91_00605, A0A5D9CBK9)
  2 pyruvate + H(+) = (2S)-2-acetolactate + CO2 [RHEA:25249]
Step 2 of 4: ketol-acid reductoisomerase (NADP(+)) (EC 1.1.1.86); ketol-acid reductoisomerase [NAD(P)(+)] (EC 1.1.1.383). Genes: ilvC (FYJ91_00600, A0A5D9CBE9)
  (2R)-2,3-dihydroxy-3-methylbutanoate + NADP(+) = (2S)-2-acetolactate + NADPH + H(+) [RHEA:22068]
  (2R,3R)-2,3-dihydroxy-3-methylpentanoate + NADP(+) = (S)-2-ethyl-2-hydroxy-3-oxobutanoate + NADPH + H(+) [RHEA:13493]
Step 3 of 4: dihydroxy-acid dehydratase (EC 4.2.1.9). Genes: ilvD (FYJ91_11050, A0A5D9CD71)
  (2R)-2,3-dihydroxy-3-methylbutanoate = 3-methyl-2-oxobutanoate + H2O [RHEA:24809]
  (2R,3R)-2,3-dihydroxy-3-methylpentanoate = (S)-3-methyl-2-oxopentanoate + H2O [RHEA:27694]
Step 4 of 4: branched-chain-amino-acid transaminase (EC 2.6.1.42). Genes: ilvE (FYJ91_08500, A0A5D9C8Y4)
  L-valine + 2-oxoglutarate = 3-methyl-2-oxobutanoate + L-glutamate [RHEA:24813]
  L-leucine + 2-oxoglutarate = 4-methyl-2-oxopentanoate + L-glutamate [RHEA:18321]
  L-isoleucine + 2-oxoglutarate = (S)-3-methyl-2-oxopentanoate + L-glutamate [RHEA:24801]
